Organism: Gossypium hirsutum
Source: MapMan bin assignment (PLAZA 5.0)

Genes assigned to this bin (2):
- Gohir.A08G047300
- Gohir.D08G057700

MapMan bin: Protein biosynthesis > ribosome biogenesis > small ribosomal subunit (SSU) > SSU processome > pre-40S ribosomal subunit nuclear assembly > assembly factor (FAP7)
Identifier: 17.1.3.2.1.15
Parent bin: Protein biosynthesis > ribosome biogenesis > small ribosomal subunit (SSU) > SSU processome > pre-40S ribosomal subunit nuclear assembly
